Deactivation of the beta-catenin transactivating complex

Organism: Danio rerio
Source: Reactome R-DRE-3769402

Inferred computationally, by protein orthology, from the curated human pathway; names of forms and residue numbers follow that pathway's proteins.

Evidence (PubMed): 10898789, 15525529, 18077326, 11080158, 12408824, 19364920, 16510874, 18632669, 12408825, 18573912, 12712206

Parent pathway: TCF dependent signaling in response to WNT

Steps, following the curated links (steps without a link are placed after those that make their inputs):

Reaction 1: XIAP binds TLE
Reaction: TLE tetramer + XIAP -> TLE:XIAP
Compartment: nucleoplasm
Where:
  TLE tetramer = any of TLE2 tetramer, TLE3 tetramer
  TLE2 tetramer = complex of 4 tle2a
  TLE3 tetramer = complex of 4 tle3b
  TLE:XIAP = complex of TLE tetramer, XIAP
Evidence (PubMed): 19590513, 14685266, 22304967
Follows, from another pathway: Beta-catenin displaces TLE:HDAC1 from TCF/LEF (in Formation of the beta-catenin:TCF transactivating complex)
Leads to: step 2

Reaction 2: XIAP monoubiquinates TLE
Reaction: Ubiquitin + TLE:XIAP -> ub-TLE:XIAP
Compartment: nucleoplasm
Enzyme or catalyst: TLE:XIAP, ubiquitin protein ligase activity (active unit: XIAP) (EC 2.3.2.-)
Where:
  Ubiquitin = any of RPS27A(1-76), ubc(1-76), UBB(1-76) (uba52), UBB(77-152) (uba52), UBB(153-228) (uba52), ubb(1-76)
  ub-TLE:XIAP = complex of ub-TLE, XIAP
  ub-TLE = any of ub-TLE2 tetramer, ub-TLE3 tetramer
  ub-TLE2 tetramer = complex of 4 Ub-TLE2 (tle2a)
  Ub-TLE2 (tle2a): with ubiquitinylated lysine
  ub-TLE3 tetramer = complex of 4 Ub-TLE3 (tle3b)
  Ub-TLE3 (tle3b): with ubiquitinylated lysine
Evidence (PubMed): 22304967
Leads to: step 3

Reaction 3: XIAP dissociates from ub-TLE
Reaction: ub-TLE:XIAP -> ub-TLE + XIAP
Compartment: nucleoplasm
Evidence (PubMed): 22304967

Reaction 4: CBY1 binds beta-catenin
Reaction: CBY1 + CTNNB1 -> CBY1:CTNNB1
Compartment: nucleoplasm
Where:
  CBY1:CTNNB1 = complex of CBY1, CTNNB1
Evidence (PubMed): 19940019, 19364920, 18573912, 12712206
Follows, from another pathway: Beta-catenin translocates to the nucleus (in TCF dependent signaling in response to WNT)
Leads to: step 5

Reaction 5: AKT phosphorylates CBY1
Reaction: CBY1:CTNNB1 + ATP -> ADP + pS20-CBY1:CTNNB1
Compartment: nucleoplasm
Enzyme or catalyst: p-AKT1/2, protein serine/threonine kinase activity (EC 2.7.11.-)
Where:
  pS20-CBY1:CTNNB1 = complex of phospho-cby1, CTNNB1
  phospho-cby1: with O-phospho-L-serine at 20
  p-AKT1/2 = any of p-T308,S473-AKT1 (akt3b), p-T309,S474-AKT2 (akt2)
  p-T308,S473-AKT1 (akt3b): with O-phospho-L-threonine at 308, O-phospho-L-serine at 473
  p-T309,S474-AKT2 (akt2): with O-phospho-L-threonine at 309, O-phospho-L-serine at 474
Evidence (PubMed): 18573912

Reaction 6: YWHAZ and XPO1 mediate the nuclear export of beta-catenin
Reaction: XPO1:YWHAZ:p-S20-CBY1:CTNNB1 [nucleoplasm] -> XPO1:YWHAZ:p-S20-CBY1:CTNNB1 [cytosol]
Where:
  XPO1:YWHAZ:p-S20-CBY1:CTNNB1 = complex of YWHAZ:p-S20-CBY:CTNNB1, xpo1b
  YWHAZ:p-S20-CBY:CTNNB1 = complex of Ghost homologue of YWHAZ, pS20-CBY1:CTNNB1
Evidence (PubMed): 19940019, 18573912

Reaction 7: CTNNBIP1 binds beta-catenin
Reaction: ctnnbip1 + CTNNB1 -> CTNNBIP1:CTNNB1
Compartment: nucleoplasm
Where:
  CTNNBIP1:CTNNB1 = complex of ctnnbip1, CTNNB1
Evidence (PubMed): 10898789, 12408824, 12408825
Follows, from another pathway: Beta-catenin translocates to the nucleus (in TCF dependent signaling in response to WNT)

Reaction 8: CHD8 binds beta-catenin to negatively regulate WNT-dependent gene expression
Reaction: CHD8 + CTNNB1 -> CTNNB1:CHD8
Compartment: nucleoplasm
Where:
  CTNNB1:CHD8 = complex of CHD8, CTNNB1
Evidence (PubMed): 10921920, 18378692, 10944533
Follows, from another pathway: Beta-catenin translocates to the nucleus (in TCF dependent signaling in response to WNT)

Reaction 9: TCF:Beta-catenin binds SOX proteins
Reaction: SOX4,SOX13,SOX17 + TCF/LEF:CTNNB1 -> TCF/LEF:CTNNB1:SOX4,SOX13,SOX17
Compartment: nucleoplasm
Where:
  SOX4,SOX13,SOX17 = any of SOX17, sox4a
  TCF/LEF:CTNNB1 = complex of TCF/LEF, CTNNB1
  TCF/LEF = any of LEF1, TCF7, tcf7l1a
  TCF/LEF:CTNNB1:SOX4,SOX13,SOX17 = complex of SOX4,SOX13,SOX17, TCF/LEF:CTNNB1
Evidence (PubMed): 17218525, 17875931
Follows, from another pathway: Beta-catenin displaces TLE:HDAC1 from TCF/LEF (in Formation of the beta-catenin:TCF transactivating complex)

Reaction 10: Beta-catenin binds SOX proteins
Reaction: beta-catenin binding SOX proteins + CTNNB1 -> CTNNB1:SRY,SOX2,SOX3,SOX4,SOX6,SOX7,SOX9,SOX17
Compartment: nucleoplasm
Where:
  beta-catenin binding SOX proteins = any of SOX2, SOX3, sox4a, SOX6, SOX7, sox9a, SOX17
  CTNNB1:SRY,SOX2,SOX3,SOX4,SOX6,SOX7,SOX9,SOX17 = complex of beta-catenin binding SOX proteins, CTNNB1
Evidence (PubMed): 19108950, 18598779, 17698607, 18413743, 19655378, 19047045, 11691915, 24291232, 17218525, 18456656, 19631281, 15132997, 19854293, 17875931, 10549281, 18819930, 17412698
Follows, from another pathway: Beta-catenin translocates to the nucleus (in TCF dependent signaling in response to WNT)

Genes (24): A0A0N4SUD2, akt2, akt3b, cby1, chd8, ctnnb1, ctnnbip1, lef1, rps27a, sox17, sox2, sox3, sox4a, sox6, sox7, sox9a, tcf7, tcf7l1a, tle2a, tle3b, uba52, ubc, xiap, xpo1b